Organism: Vigna angularis var. angularis. Proteins placed by automatic annotation (unreviewed entries).

Sub-pathway: (S)-tetrahydrodipicolinate from L-aspartate
Step 1 of 4: aspartate kinase (EC 2.7.2.4). Genes: Vigan.11G103300 (VIGAN_11103300, A0A0S3T977)
  L-aspartate + ATP = 4-phospho-L-aspartate + ADP [RHEA:23776]
Step 1 of 4: aspartate kinase (EC 2.7.2.4); homoserine dehydrogenase (EC 1.1.1.3). Genes: Vigan.01G214600 (VIGAN_01214600, A0A0S3R1D5), Vigan.04G433400 (VIGAN_04433400, A0A0S3S1G3)
  L-aspartate + ATP = 4-phospho-L-aspartate + ADP [RHEA:23776]
  L-homoserine + NADP(+) = L-aspartate 4-semialdehyde + NADPH + H(+) [RHEA:15761]
Step 2 of 4: aspartate-semialdehyde dehydrogenase (EC 1.2.1.11). Genes: Vigan.01G012000 (VIGAN_01012000, A0A0S3QWP7)
  L-aspartate 4-semialdehyde + phosphate + NADP(+) = 4-phospho-L-aspartate + NADPH + H(+) [RHEA:24284]
Step 3 of 4: 4-hydroxy-tetrahydrodipicolinate synthase (EC 4.3.3.7). Genes: Vigan.01G218700 (VIGAN_01218700, A0A0S3R1P1), Vigan.04G105100 (VIGAN_04105100, A0A0S3RTA5)
  L-aspartate 4-semialdehyde + pyruvate = (2S,4S)-4-hydroxy-2,3,4,5-tetrahydrodipicolinate + H2O + H(+) [RHEA:34171]

Sub-pathway: DL-2,6-diaminopimelate from LL-2,6-diaminopimelate
Step 1 of 1: diaminopimelate epimerase (EC 5.1.1.7). Genes: Vigan.04G320900 (VIGAN_04320900, A0A0S3RYI2)
  (2S,6S)-2,6-diaminopimelate = meso-2,6-diaminopimelate [RHEA:15393]

Pathway: L-lysine biosynthesis via DAP pathway (amino-acid biosynthesis) in Vigna angularis var. angularis.
